EMBL GEMs Desulfovibrio alkalitolerans DSM 16529: Arginine and proline metabolism
Organism: Desulfovibrio alkalitolerans DSM 16529
28 reactions and 21 genes.
The model file names no subsystems; reactions are grouped by the subsystem or pathway that their identifiers have in BiGG, VMH, KEGG or MetaCyc, so a group may be only a fragment of its pathway.

1. Acetylornithine deacetylase, EC 3.5.1.16
   N2-Acetyl-L-ornithine + H2O => Acetate + Ornithine  (cytosol)
   Genes: WP_020887923.1

2. Ornithine carbamoyltransferase, EC 2.1.3.3
   Carbamoyl phosphate + Ornithine <=> L-Citrulline + H+ + Phosphate  (cytosol)
   Genes: WP_020886483.1

3. Argininosuccinate synthase, EC 6.3.4.5
   L-Aspartate + ATP + L-Citrulline => AMP + N(omega)-(L-Arginino)succinate + H+ + Diphosphate  (cytosol)
   Genes: WP_020886484.1

4. Argininosuccinate lyase, EC 4.3.2.1
   N(omega)-(L-Arginino)succinate <=> L-Arginine + Fumarate  (cytosol)
   Genes: WP_020886485.1

5. Arginine decarboxylase, EC 4.1.1.19
   L-Arginine + H+ => Agmatine + CO2  (cytosol)
   Genes: WP_020886980.1

6. Agmatinase, EC 3.5.3.11
   Agmatine + H2O => Putrescine + Urea  (cytosol)
   Genes: WP_020886232.1 or WP_020886983.1

7. Spermidine synthase, EC 2.5.1.16
   S-Adenosylmethioninamine + Putrescine => 5-Methylthioadenosine + H+ + Spermidine  (cytosol)

8. 5  methylthioadenosine phosphorylase, EC 2.4.2.28
   5-Methylthioadenosine + Phosphate => Adenine + 5-Methylthio-5-deoxy-D-ribose 1-phosphate  (cytosol)
   Genes: WP_020887397.1

9. 5-methylthioribose-1-phosphate isomerase, EC 5.3.1.23
   5-Methylthio-5-deoxy-D-ribose 1-phosphate <=> 5-Methylthio-5-deoxy-D-ribulose 1-phosphate  (cytosol)
   Genes: WP_020886196.1

10. 5-Methylthio-5-deoxy-D-ribulose 1-phosphate dehydratase, EC 4.2.1.109
   5-Methylthio-5-deoxy-D-ribulose 1-phosphate => H2O + 2,3-diketo-5-methylthio-1-phosphopentane  (cytosol)

11. 2,3-diketo-5-methylthio-1-phosphopentane degradation reaction
   3 H2O + 2 NAD+ + 2,3-diketo-5-methylthio-1-phosphopentane => Formate + 4 H+ + 2 NADH + Phosphate + 2-keto-4-methylthiobutyrate  (cytosol)

12. 2-keto-4-methylthiobutyrate transamination, EC 2.6.1.5, 2.6.1.57
   L-Glutamate + 2-keto-4-methylthiobutyrate => 2-Oxoglutarate + L-Methionine  (cytosol)

13. 4-aminobutyrate transaminase, EC 2.6.1.19
   4-Aminobutanoate + 2-Oxoglutarate => L-Glutamate + Succinic semialdehyde  (cytosol)
   Genes: WP_020885978.1

14. N-acetylglutamate synthase, EC 2.3.1.1
   Acetyl-CoA + L-Glutamate => N-Acetyl-L-glutamate + CoA + H+  (cytosol)
   Genes: WP_020886155.1

15. Acetylglutamate kinase, EC 2.7.2.8
   N-Acetyl-L-glutamate + ATP => N-Acetyl-L-glutamyl 5-phosphate + ADP  (cytosol)
   Genes: WP_020887510.1

16. N-acetyl-g-glutamyl-phosphate reductase, EC 1.2.1.38
   N-Acetyl-L-glutamate 5-semialdehyde + NADP+ + Phosphate <=> N-Acetyl-L-glutamyl 5-phosphate + H+ + NADPH  (cytosol)
   Genes: WP_020886029.1

17. Acetylornithine transaminase, EC 2.6.1.11
   N2-Acetyl-L-ornithine + 2-Oxoglutarate <=> N-Acetyl-L-glutamate 5-semialdehyde + L-Glutamate  (cytosol)
   Genes: WP_020886539.1

18. N-acetylornithine deacetylase
   N-Acetyl-L-glutamate 5-semialdehyde + H2O => Acetate + L-Glutamate 5-semialdehyde  (cytosol)
   Genes: WP_020887923.1

19. L-glutamate 5-semialdehyde dehydratase (spontaneous)
   L-Glutamate 5-semialdehyde => 1-Pyrroline-5-carboxylate + H+ + H2O  (cytosol)
   Genes: none (spontaneous)

20. 1-pyrroline-5-carboxylate dehydrogenase, EC 1.5.1.12
   1-Pyrroline-5-carboxylate + 2 H2O + NAD+ => L-Glutamate + H+ + NADH  (cytosol)
   Genes: WP_020887890.1

21. Glutamate 5-kinase, EC 2.7.2.11
   ATP + L-Glutamate => ADP + L-Glutamate 5-phosphate  (cytosol)
   Genes: WP_020886002.1

22. Glutamate-5-semialdehyde dehydrogenase, EC 1.2.1.41
   L-Glutamate 5-phosphate + H+ + NADPH => L-Glutamate 5-semialdehyde + NADP+ + Phosphate  (cytosol)
   Genes: WP_020887757.1

23. Pyrroline-5-carboxylate reductase, EC 1.5.1.2
   1-Pyrroline-5-carboxylate + 2 H+ + NADPH => NADP+ + L-Proline  (cytosol)
   Genes: WP_020886525.1

24. Gamma-hydroxybutyrate dehydrogenase (NADH), EC 1.1.1.61
   H+ + NADH + Succinic semialdehyde <=> Gamma-hydroxybutyrate + NAD+  (cytosol)

25. Succinate-semialdehyde dehydrogenase (NAD), EC 1.2.1.24
   H2O + NAD+ + Succinic semialdehyde => 2 H+ + NADH + Succinate  (cytosol)

26. Adenosylmethionine decarboxylase, EC 4.1.1.50
   S-Adenosyl-L-methionine + H+ => S-Adenosylmethioninamine + CO2  (cytosol)

27. Aminopeptidase (pro-gly)
   H2O + L-Prolinylglycine => Glycine + L-Proline  (cytosol)
   Genes: WP_020887076.1

28. Carbamoyl-phosphate synthase (glutamine-hydrolysing), EC 6.3.5.5
   2 ATP + L-Glutamine + H2O + Bicarbonate => 2 ADP + Carbamoyl phosphate + L-Glutamate + 2 H+ + Phosphate  (cytosol)
   Genes: WP_020886553.1 and WP_020887722.1

Genes: WP_020885978.1, WP_020887510.1, WP_020886155.1, WP_020887923.1, WP_020886539.1, WP_020886232.1, WP_020886983.1, WP_020886029.1, WP_020887076.1, WP_020886980.1, WP_020886485.1, WP_020886484.1, WP_020886553.1, WP_020887722.1, WP_020887757.1, WP_020886002.1, WP_020887397.1, WP_020886196.1, WP_020886483.1, WP_020887890.1, WP_020886525.1